Pyruvate oxidation in Thiolapillus brandeum Hiromi 1

Genome GCF_000828615.1 (Gammaproteobacteria); 8 of 10 orthologous groups present.

- AcoB, Pyruvate/2-oxoglutarate/acetoin dehydrogenase complex, dehydrogenase (E1) component, beta subunit (COG0022; EC 1.2.4.1): TBH_RS09155 (WP_041067777.1, 330 aa)
  N(6)-[(R)-lipoyl]-L-lysyl-[protein] + pyruvate + H(+) = N(6)-[(R)-S(8)-acetyldihydrolipoyl]-L-lysyl-[protein] + CO2
- AceF, Pyruvate/2-oxoglutarate dehydrogenase complex, dihydrolipoamide acyltransferase (E2) component (COG0508; EC 2.3.1.12): TBH_RS05425 (WP_041066307.1, 427 aa), TBH_RS05430 (WP_041066310.1, 592 aa), TBH_RS08340 (WP_041067472.1, 411 aa), TBH_RS09160 (WP_041067780.1, 393 aa)
  N(6)-[(R)-dihydrolipoyl]-L-lysyl-[protein] + acetyl-CoA = N(6)-[(R)-S(8)-acetyldihydrolipoyl]-L-lysyl-[protein] + CoA
- PorA, Pyruvate:ferredoxin oxidoreductase or related 2-oxoacid:ferredoxin oxidoreductase, alpha subunit (COG0674; EC 1.2.7.1): TBH_RS04140 (WP_041065758.1, 1194 aa), TBH_RS04610 (WP_041065939.1, 1642 aa)
  2 oxidized [2Fe-2S]-[ferredoxin] + pyruvate + CoA = 2 reduced [2Fe-2S]-[ferredoxin] + acetyl-CoA + CO2 + H(+)
- PorB, Pyruvate:ferredoxin oxidoreductase or related 2-oxoacid:ferredoxin oxidoreductase, beta subunit (COG1013; EC 1.2.7.1): TBH_RS04140 (WP_041065758.1, 1194 aa), TBH_RS04610 (WP_041065939.1, 1642 aa)
  2 oxidized [2Fe-2S]-[ferredoxin] + pyruvate + CoA = 2 reduced [2Fe-2S]-[ferredoxin] + acetyl-CoA + CO2 + H(+)
- PorG, Pyruvate:ferredoxin oxidoreductase or related 2-oxoacid:ferredoxin oxidoreductase, gamma subunit (COG1014; EC 1.2.7.1): TBH_RS04140 (WP_041065758.1, 1194 aa), TBH_RS04610 (WP_041065939.1, 1642 aa)
  2 oxidized [2Fe-2S]-[ferredoxin] + pyruvate + CoA = 2 reduced [2Fe-2S]-[ferredoxin] + acetyl-CoA + CO2 + H(+)
- AcoA, TPP-dependent pyruvate or acetoin dehydrogenase subunit alpha (COG1071; EC 1.2.4.1): TBH_RS09150 (WP_041070710.1, 350 aa)
  N(6)-[(R)-lipoyl]-L-lysyl-[protein] + pyruvate + H(+) = N(6)-[(R)-S(8)-acetyldihydrolipoyl]-L-lysyl-[protein] + CO2
- PorD, Pyruvate:ferredoxin oxidoreductase or related 2-oxoacid:ferredoxin oxidoreductase, delta subunit (COG1144; EC 1.2.7.1): TBH_RS12645 (WP_041068900.1, 649 aa)
  2 oxidized [2Fe-2S]-[ferredoxin] + pyruvate + CoA = 2 reduced [2Fe-2S]-[ferredoxin] + acetyl-CoA + CO2 + H(+)
- AceE, Pyruvate dehydrogenase complex, dehydrogenase (E1) component (COG2609; EC 1.2.4.1): TBH_RS05420 (WP_041066304.1, 885 aa)
  N(6)-[(R)-lipoyl]-L-lysyl-[protein] + pyruvate + H(+) = N(6)-[(R)-S(8)-acetyldihydrolipoyl]-L-lysyl-[protein] + CO2
Not found in this genome: PflD (COG1882), PDC1 (COG3961)
